Organism: Roseateles puraquae. Proteins placed by automatic annotation (unreviewed entries).

Sub-pathway: D-ribose 5-phosphate from beta-D-ribopyranose
Step 2 of 2: ribokinase (EC 2.7.1.15). Genes: rbsK (CDO81_02320, A0A254NBH5)
  D-ribose + ATP = D-ribose 5-phosphate + ADP + H(+) [RHEA:13697]

Pathway: D-ribose degradation (carbohydrate metabolism) in Roseateles puraquae.
